One subsystem of EMBL GEMs Sphaerochaeta globosa str Buddy, a genome-scale metabolic model of Sphaerochaeta globosa str Buddy: 3 reactions and 2 genes.
The model file names no subsystems; reactions are grouped by the subsystem or pathway that their identifiers have in BiGG, VMH, KEGG or MetaCyc, so a group may be only a fragment of its pathway.

1. Glycine C acetyltransferase  irreversible, EC 2.3.1.37
   L-2-Amino-3-oxobutanoate + CoA => Acetyl-CoA + Glycine  (cytosol)
   Genes: WP_013607748.1

2. L-allo-Threonine Aldolase, EC 4.1.2.5
   L-Allo-threonine => Acetaldehyde + Glycine  (cytosol)
   Genes: WP_013607876.1

3. Threonine aldolase, EC 4.1.2.5
   L-Threonine => Acetaldehyde + Glycine  (cytosol)
   Genes: WP_013607876.1

Genes: WP_013607748.1, WP_013607876.1

Subsystem: Glycine, serine, alanine, and threonine metabolism